MapMan bin: Solute transport > primary active transport > V-type ATPase complex > membrane V0 subcomplex > subunit a
Species: Triticum turgidum
Database: MapMan bin assignment (PLAZA 5.0)
Identifier: 24.1.1.1.1
Parent bin: Solute transport > primary active transport > V-type ATPase complex > membrane V0 subcomplex

Genes assigned to this bin (6):
TRITD2Av1G268910, TRITD2Bv1G232380, TRITD3Av1G214930, TRITD3Bv1G199700, TRITD4Av1G034880, TRITD4Bv1G135180
